Carbohydrate-active enzymes of one genome, by CAZy family (locus or protein name [GenBank protein]).
Glycoside Hydrolases (GH) in 43 proteins; GlycosylTransferases (GT) in 42 proteins; Polysaccharide Lyases (PL) in 3 proteins; Carbohydrate Esterases (CE) in 8 proteins; Auxiliary Activitys (AA) in 1 proteins; Carbohydrate-Binding Modules (CBM) in 19 proteins

GH1
  GJS30_07270 (LacG) [QLG06870.1]
  GJS30_19475 [QLG09139.1]
  GJS30_00220 (AscB) [QLG05639.1]
  GJS30_11080 [QLG07591.1]
  GJS30_02940 [QLG06101.1]
GH3
  GJS30_02265 [QLG05981.1]
GH4
  GJS30_19405 [QLG09125.1]
  GJS30_15170 (MelA) [QLG08347.1]
  GJS30_05295 [QLG06518.1]
GH5+CBM3
  GJS30_10450 [QLG07474.1]
GH11
  GJS30_18415 (XynA) [QLG08936.1]
GH13
  GJS30_05110 (TreC) [QLG06484.1]
  GJS30_15720 [QLG08426.1]
  GJS30_02695 [QLG06055.1]
  GJS30_17395 [QLG08739.1]
GH13+CBM26
  GJS30_02785 [QLG06072.1]
GH16
  GJS30_00110 [QLG05620.1]
GH23
  GJS30_10830 [QLG07545.1]
  GJS30_07000 [QLG06819.1]
GH26
  GJS30_19490 [QLG09142.1]
GH30
  GJS30_10470 [QLG07478.1]
  GJS30_11075 [QLG07590.1]
GH32
  GJS30_17370 [QLG08734.1]
  GJS30_00875 [QLG05756.1]
  GJS30_19150 [QLG09078.1]
GH43
  GJS30_14480 [QLG08216.1]
  GJS30_00240 [QLG05643.1]
GH43+CBM6
  GJS30_10475 [QLG09241.1]
GH43+CBM91
  GJS30_10060 [QLG07401.1]
GH46
  GJS30_16425 [QLG08558.1]
GH51
  GJS30_14435 [QLG08208.1]
  GJS30_14330 [QLG08189.1]
GH53
  GJS30_07240 [QLG06864.1]
GH65
  GJS30_17400 [QLG08740.1]
GH68
  GJS30_00870 [QLG05755.1]
GH73
  GJS30_15635 [QLG08412.1]
  GJS30_17990 [QLG08855.1]
GH126
  GJS30_03380 [QLG06187.1]
GH171
  GJS30_02260 [QLG05980.1]
GHnc
  GJS30_05310 [QLG06521.1]
GT1
  GJS30_10985 [QLG07574.1]
  GJS30_07335 [QLG06882.1]
  GJS30_04150 [QLG06317.1]
GT2
  GJS30_07795 [QLG06969.1]
  GJS30_19120 [QLG09072.1]
  GJS30_07665 [QLG06945.1]
  GJS30_02455 [QLG06012.1]
  GJS30_17280 [QLG08721.1]
  GJS30_17255 [QLG08716.1]
  GJS30_11195 [QLG07612.1]
  GJS30_05460 [QLG06550.1]
  GJS30_04865 [QLG06443.1]
  GJS30_03395 [QLG06190.1]
  GJS30_17890 [QLG08835.1]
  GJS30_19090 [QLG09067.1]
  GJS30_04900 [QLG06449.1]
  GJS30_17265 [QLG08718.1]
  GJS30_18015 [QLG08860.1]
GT4
  GJS30_17275 [QLG08720.1]
  GJS30_17910 [QLG08839.1]
  GJS30_11785 (BshA) [QLG07717.1]
  GJS30_00800 [QLG05742.1]
  GJS30_00815 [QLG05745.1]
  GJS30_17970 [QLG08851.1]
  GJS30_17285 [QLG08722.1]
  GJS30_17885 [QLG08834.1]
GT8
  GJS30_19350 [QLG09115.1]
GT26
  GJS30_17980 [QLG08853.1]
GT28
  GJS30_08870 (MurG) [QLG07173.1]
  GJS30_11490 [QLG07662.1]
GT51
  GJS30_15840 [QLG08448.1]
  GJS30_11715 [QLG07703.1]
  GJS30_18825 [QLG09018.1]
  GJS30_06370 [QLG06700.1]
GT119
  GJS30_19200 [QLG09088.1]
  GJS30_08865 (SpovE) [QLG07172.1]
  GJS30_18370 (FtsW) [QLG08928.1]
  GJS30_08685 [QLG07137.1]
GT122
  GJS30_17270 [QLG08719.1]
GTnc
  GJS30_04860 [QLG06442.1]
  GJS30_04870 [QLG09197.1]
  GJS30_19060 [QLG09061.1]
PL1
  GJS30_04950 [QLG06457.1]
  GJS30_00205 [QLG05636.1]
PL9
  GJS30_17735 [QLG08804.1]
CE4
  GJS30_02070 (PdaB) [QLG05955.1]
  GJS30_06090 [QLG06649.1]
  GJS30_09605 [QLG07316.1]
  GJS30_05220 (PdaA) [QLG06506.1]
  GJS30_13505 [QLG08041.1]
CE7
  GJS30_02855 [QLG06085.1]
CE9
  GJS30_17595 (NagA) [QLG08777.1]
CE14
  GJS30_11790 (Bshb1) [QLG07718.1]
AA10
  GJS30_10180 [QLG07420.1]
CBM34+GH13
  GJS30_17425 [QLG08745.1]
CBM50
  GJS30_07625 [QLG06937.1]
  GJS30_12055 [QLG07770.1]
  GJS30_13990 (SafA) [QLG08128.1]
  GJS30_14130 [QLG08153.1]
  GJS30_07560 [QLG06925.1]
  GJS30_07425 [QLG06900.1]
  GJS30_08245 [QLG09228.1]
  GJS30_02155 [QLG05965.1]
CBM50+CBM50
  GJS30_10860 [QLG07550.1]
  GJS30_05985 [QLG06629.1]
CBM50+CBM50+CBM50+CBM50
  GJS30_10980 [QLG07573.1]
CBM50+CBM50+CBM50+CBM50+CBM50
  GJS30_05960 [QLG06624.1]
CBM50+CBM50+GH18
  GJS30_07845 [QLG06978.1]
  GJS30_01240 [QLG05819.1]

This is Bacillus velezensis LABIM22.